# Glyoxylate and dicarboxylate metabolism - Aggregatibacter aphrophilus W10433
KEGG pathway aaz00630
Organism: Aggregatibacter aphrophilus W10433 (Prokaryotes > Bacteria > other Gammaproteobacteria > Aggregatibacter)
Projected from a reference pathway through KEGG orthologs, so not all of it need apply to this organism.
Class: Metabolism > Carbohydrate metabolism

## Reactions
  2-Phosphoglycolate => Glycolate. 2-Phosphoglycolate + H2O <=> Glycolate + Orthophosphate (R01334, EC 3.1.3.18). Catalysed by phosphoglycolate phosphatase: ADJ80_02370.
  Glycine => L-Serine. 5,10-Methylenetetrahydrofolate + Glycine + H2O <=> Tetrahydrofolate + L-Serine (R00945, EC 2.1.2.1). Catalysed by glycine hydroxymethyltransferase: glyA (ADJ80_10505).
  Hydroxypyruvate => D-Glycerate. D-Glycerate + NAD+ <=> Hydroxypyruvate + NADH + H+ (R01388, EC 1.1.1.29). Catalysed by glycerate dehydrogenase: ADJ80_07545.
  Glycine => Ammonia. Glycine + Tetrahydrofolate + NAD+ <=> 5,10-Methylenetetrahydrofolate + Ammonia + CO2 + NADH + H+ (R01221, EC 1.4.1.27). Catalysed by dihydrolipoyl dehydrogenase: ADJ80_07520.
  (S)-Malate <=> Oxaloacetate. (S)-Malate + NAD+ <=> Oxaloacetate + NADH + H+ (R00342, EC 1.1.1.37). Catalysed by malate dehydrogenase: ADJ80_09455.
  Formate <=> CO2. Formate + NAD+ <=> H+ + CO2 + NADH (R00519, EC 1.17.1.9). Catalysed by formate dehydrogenase major subunit: ADJ80_09380, ADJ80_09385; formate dehydrogenase iron-sulfur subunit: ADJ80_09390; formate dehydrogenase subunit gamma: ADJ80_09395.
  Glycolate <=> Glyoxylate. Glycolate + NAD+ <=> Glyoxylate + NADH + H+ (R00717, EC 1.1.1.29). Catalysed by glycerate dehydrogenase: ADJ80_07545.
  L-Glutamate => L-Glutamine. ATP + L-Glutamate + Ammonia <=> ADP + Orthophosphate + L-Glutamine (R00253, EC 6.3.1.2). Catalysed by glutamine synthetase: glnA (ADJ80_05270).
  D-Glycerate => 2-Phospho-D-glycerate. D-Glycerate + ATP <=> 2-Phospho-D-glycerate + ADP (R08572, EC 2.7.1.165). Catalysed by glycerate 2-kinase: ADJ80_11110.
  4-Hydroxy-2-oxoglutarate <=> Pyruvate + Glyoxylate (R00470, EC 4.1.3.42). Catalysed by 2-dehydro-3-deoxyphosphogluconate aldolase / (4S)-4-hydroxy-2-oxoglutarate aldolase: ADJ80_04645.
  N-Formylderivatives => Formate. 10-Formyltetrahydrofolate + H2O <=> Formate + Tetrahydrofolate (R00944, EC 3.5.1.10). Catalysed by formyltetrahydrofolate deformylase: ADJ80_08525.
  Ethylene glycol <=> Glycolaldehyde. Ethylene glycol + NAD+ <=> Glycolaldehyde + NADH + H+ (R01781, EC 1.1.1.77). Catalysed by lactaldehyde reductase: ADJ80_04660.
